# RNA biosynthesis > RNA polymerase II-dependent transcription > transcription initiation > TFIIh basal transcription factor complex > core module > component SSL1

Organism: Spirodela polyrhiza
Source: MapMan bin assignment (MapMan store resource 545)

Genes assigned to this bin (1):
- spipo11g0065100

Identifier: 15.3.3.5.1.2
Parent bin: RNA biosynthesis > RNA polymerase II-dependent transcription > transcription initiation > TFIIh basal transcription factor complex > core module
